Fatty acid biosynthesis in Xiphorhynchus elegans

Class: Lipid metabolism. Proteins placed by automatic annotation (unreviewed entries).

Member: 3-hydroxyacyl-[acyl-carrier-protein] dehydratase (EC 4.2.1.59); 3-oxoacyl-[acyl-carrier-protein] reductase (EC 1.1.1.100); beta-ketoacyl-[acyl-carrier-protein] synthase I (EC 2.3.1.41); [acyl-carrier-protein] S-malonyltransferase (EC 2.3.1.39); enoyl-[acyl-carrier-protein] reductase (NADPH, Re-specific) (EC 1.3.1.39); enoyl-[acyl-carrier-protein] reductase (EC 1.3.1.104); oleoyl-[acyl-carrier-protein] hydrolase (EC 3.1.2.14); [acyl-carrier-protein] S-acetyltransferase (EC 2.3.1.38). Genes: Fasn (XIPELE_R14149, A0A7L3PFH2)
  a (3R)-hydroxyacyl-[ACP] = a (2E)-enoyl-[ACP] + H2O [RHEA:13097]
  (3R)-hydroxydecanoyl-[ACP] = (2E)-decenoyl-[ACP] + H2O [RHEA:41860]
  a (3R)-hydroxyacyl-[ACP] + NADP(+) = a 3-oxoacyl-[ACP] + NADPH + H(+) [RHEA:17397]
  a fatty acyl-[ACP] + malonyl-[ACP] + H(+) = a 3-oxoacyl-[ACP] + holo-[ACP] + CO2 [RHEA:22836]
  holo-[ACP] + malonyl-CoA = malonyl-[ACP] + CoA [RHEA:41792]
  dodecanoyl-[ACP] + malonyl-[ACP] + H(+) = 3-oxotetradecanoyl-[ACP] + holo-[ACP] + CO2 [RHEA:41884]
  tetradecanoyl-[ACP] + malonyl-[ACP] + H(+) = 3-oxohexadecanoyl-[ACP] + holo-[ACP] + CO2 [RHEA:41900]
  octanoyl-[ACP] + malonyl-[ACP] + H(+) = 3-oxodecanoyl-[ACP] + holo-[ACP] + CO2 [RHEA:41852]
  hexanoyl-[ACP] + malonyl-[ACP] + H(+) = 3-oxooctanoyl-[ACP] + holo-[ACP] + CO2 [RHEA:41836]
  decanoyl-[ACP] + malonyl-[ACP] + H(+) = 3-oxododecanoyl-[ACP] + holo-[ACP] + CO2 [RHEA:41868]
  butanoyl-[ACP] + malonyl-[ACP] + H(+) = 3-oxohexanoyl-[ACP] + holo-[ACP] + CO2 [RHEA:41820]
  a 2,3-saturated acyl-[ACP] + NADP(+) = a (2E)-enoyl-[ACP] + NADPH + H(+) [RHEA:22564]
  (3R)-hydroxyhexadecanoyl-[ACP] = (2E)-hexadecenoyl-[ACP] + H2O [RHEA:41908]
  3-oxohexadecanoyl-[ACP] + NADPH + H(+) = (3R)-hydroxyhexadecanoyl-[ACP] + NADP(+) [RHEA:41904]
  (3R)-hydroxyoctanoyl-[ACP] = (2E)-octenoyl-[ACP] + H2O [RHEA:41844]
  3-oxobutanoyl-[ACP] + NADPH + H(+) = (3R)-hydroxybutanoyl-[ACP] + NADP(+) [RHEA:41804]
  (2E)-butenoyl-[ACP] + NADPH + H(+) = butanoyl-[ACP] + NADP(+) [RHEA:41812]
  (3R)-hydroxydodecanoyl-[ACP] = (2E)-dodecenoyl-[ACP] + H2O [RHEA:41876]
  (3R)-hydroxyhexanoyl-[ACP] = (2E)-hexenoyl-[ACP] + H2O [RHEA:41828]
  3-oxodecanoyl-[ACP] + NADPH + H(+) = (3R)-hydroxydecanoyl-[ACP] + NADP(+) [RHEA:41856]
  3-oxooctanoyl-[ACP] + NADPH + H(+) = (3R)-hydroxyoctanoyl-[ACP] + NADP(+) [RHEA:41840]
  (3R)-hydroxytetradecanoyl-[ACP] = (2E)-tetradecenoyl-[ACP] + H2O [RHEA:41892]
  3-oxohexanoyl-[ACP] + NADPH + H(+) = (3R)-hydroxyhexanoyl-[ACP] + NADP(+) [RHEA:41824]
  hexadecanoyl-[ACP] + malonyl-[ACP] + H(+) = 3-oxooctadecanoyl-[ACP] + holo-[ACP] + CO2 [RHEA:41916]
  (3R)-hydroxybutanoyl-[ACP] = (2E)-butenoyl-[ACP] + H2O [RHEA:41808]
  (2E)-octadecenoyl-[ACP] + NADPH + H(+) = octadecanoyl-[ACP] + NADP(+) [RHEA:41928]
  tetradecanoyl-[ACP] + H2O = tetradecanoate + holo-[ACP] + H(+) [RHEA:30123]
  (2E)-decenoyl-[ACP] + NADPH + H(+) = decanoyl-[ACP] + NADP(+) [RHEA:41864]
  (2E)-dodecenoyl-[ACP] + NADPH + H(+) = dodecanoyl-[ACP] + NADP(+) [RHEA:41880]
  acetyl-[ACP] + malonyl-[ACP] + H(+) = 3-oxobutanoyl-[ACP] + holo-[ACP] + CO2 [RHEA:41800]
  3-oxotetradecanoyl-[ACP] + NADPH + H(+) = (3R)-hydroxytetradecanoyl-[ACP] + NADP(+) [RHEA:41888]
  (2E)-hexenoyl-[ACP] + NADPH + H(+) = hexanoyl-[ACP] + NADP(+) [RHEA:41832]
  (2E)-hexadecenoyl-[ACP] + NADPH + H(+) = hexadecanoyl-[ACP] + NADP(+) [RHEA:41912]
  (2E)-octenoyl-[ACP] + NADPH + H(+) = octanoyl-[ACP] + NADP(+) [RHEA:41848]
  (3R)-hydroxyoctadecanoyl-[ACP] = (2E)-octadecenoyl-[ACP] + H2O [RHEA:41924]
  3-oxooctadecanoyl-[ACP] + NADPH + H(+) = (3R)-hydroxyoctadecanoyl-[ACP] + NADP(+) [RHEA:41920]
  (2E)-tetradecenoyl-[ACP] + NADPH + H(+) = tetradecanoyl-[ACP] + NADP(+) [RHEA:41896]
  hexadecanoyl-[ACP] + H2O = hexadecanoate + holo-[ACP] + H(+) [RHEA:41932]
  3-oxododecanoyl-[ACP] + NADPH + H(+) = (3R)-hydroxydodecanoyl-[ACP] + NADP(+) [RHEA:41872]
  holo-[ACP] + acetyl-CoA = acetyl-[ACP] + CoA [RHEA:41788]
Member: [acyl-carrier-protein] S-malonyltransferase (EC 2.3.1.39). Genes: Patk (XIPELE_R06649, A0A7L3PEF8)
  holo-[ACP] + malonyl-CoA = malonyl-[ACP] + CoA [RHEA:41792]
Member: very-long-chain (3R)-3-hydroxyacyl-CoA dehydratase (EC 4.2.1.134). Genes: Hacd2 (XIPELE_R11510, A0A7L3NXB5), Hacd4 (XIPELE_R12167, A0A7L3PUV0), Hacd1 (XIPELE_R06687, A0A7L3PYP1)
  a very-long-chain (3R)-3-hydroxyacyl-CoA = a very-long-chain (2E)-enoyl-CoA + H2O [RHEA:45812]
  (3R)-hydroxyhexadecanoyl-CoA = (2E)-hexadecenoyl-CoA + H2O [RHEA:39159]
